Alanine, aspartate and glutamate metabolism - Candidatus Brocadia sp. Ega_18-Q3-R5-49_MAXAC.112v2
KEGG pathway broc00250
Organism: Candidatus Brocadia sp. Ega_18-Q3-R5-49_MAXAC.112v2 (Prokaryotes > Bacteria > Planctomycetota > Brocadia)
Derived from the reference map by orthology, which does not show that the pathway is active here.
Class: Metabolism > Amino acid metabolism

[Reactions]
- L-Glutamate <=> Ammonia + 2-Oxoglutarate. L-Glutamate + NAD+ + H2O <=> 2-Oxoglutarate + Ammonia + NADH + H+ (R00243, EC 1.4.1.3). Catalysed by glutamate dehydrogenase (NAD(P)+): IPI25_14015.
- L-Glutamate <=> Ammonia + 2-Oxoglutarate. L-Glutamate + NADP+ + H2O <=> 2-Oxoglutarate + Ammonia + NADPH + H+ (R00248, EC 1.4.1.13, 1.4.1.3). Catalysed by glutamate dehydrogenase (NAD(P)+): IPI25_14015; glutamate synthase (NADPH) small chain: IPI25_10625.
- L-Glutamine + 2-Oxoglutarate => L-Glutamate. 2 L-Glutamate + NADP+ <=> L-Glutamine + 2-Oxoglutarate + NADPH + H+ (R00114, EC 1.4.1.13). Catalysed by glutamate synthase (NADPH) small chain: IPI25_10625.
- L-Glutamine => Ammonia + L-Glutamate. L-Glutamine + H2O <=> L-Glutamate + Ammonia (R00256, EC 3.5.1.2, 6.3.5.5). Catalysed by carbamoyl-phosphate synthase large subunit: carB (IPI25_03915); carbamoyl-phosphate synthase small subunit: carA (IPI25_03920); phosphoribosylformylglycinamidine synthase subunit PurQ / glutaminase: purQ (IPI25_07705).
- L-Glutamine => Carbamoyl phosphate. 2 ATP + L-Glutamine + HCO3- + H2O <=> 2 ADP + Orthophosphate + L-Glutamate + Carbamoyl phosphate (R00575, EC 6.3.5.5). Catalysed by carbamoyl-phosphate synthase large subunit: carB; carbamoyl-phosphate synthase small subunit: carA.
- L-Glutamine => D-Glucosamine 6-phosphate. L-Glutamine + D-Fructose 6-phosphate <=> L-Glutamate + D-Glucosamine 6-phosphate (R00768, EC 2.6.1.16). Catalysed by glutamine---fructose-6-phosphate transaminase (isomerizing): glmS (IPI25_13570).
- L-Glutamine => 5-Phosphoribosylamine. 5-Phosphoribosylamine + Diphosphate + L-Glutamate <=> L-Glutamine + 5-Phospho-alpha-D-ribose 1-diphosphate + H2O (R01072, EC 2.4.2.14). Catalysed by amidophosphoribosyltransferase: IPI25_03780.
- Pyruvate => L-Alanine. L-Alanine + NAD+ + H2O <=> Pyruvate + Ammonia + NADH + H+ (R00396, EC 1.4.1.1). Catalysed by alanine dehydrogenase: ald (IPI25_14445).
- L-Alanine => Pyruvate. L-Alanine + Glyoxylate <=> Pyruvate + Glycine (R00369, EC 2.6.1.44). Catalysed by alanine-glyoxylate transaminase / (R)-3-amino-2-methylpropionate-pyruvate transaminase: IPI25_09690.
- L-Aspartate <=> Oxaloacetate. L-Aspartate + 2-Oxoglutarate <=> Oxaloacetate + L-Glutamate (R00355, EC 2.6.1.1). Catalysed by aspartate aminotransferase: IPI25_06955, IPI25_12640.
- L-Aspartate => Oxaloacetate. L-Aspartate + H2O + Oxygen <=> Oxaloacetate + Ammonia + Hydrogen peroxide (R00357, EC 1.4.3.16). Catalysed by L-aspartate oxidase: nadB (IPI25_11240).
- L-Aspartate => Fumarate. L-Aspartate <=> Fumarate + Ammonia (R00490, EC 4.3.1.1). Catalysed by aspartate ammonia-lyase: IPI25_09040.
- L-Aspartate <=> L-Asparagine. ATP + L-Aspartate + L-Glutamine + H2O <=> AMP + Diphosphate + L-Asparagine + L-Glutamate (R00578, EC 6.3.5.4). Catalysed by asparagine synthase (glutamine-hydrolysing): asnB (IPI25_05820), asnB (IPI25_05855).
- L-Aspartate => N6-(1,2-Dicarboxyethyl)-AMP. GTP + IMP + L-Aspartate <=> GDP + Orthophosphate + N6-(1,2-Dicarboxyethyl)-AMP (R01135, EC 6.3.4.4). Catalysed by adenylosuccinate synthase: IPI25_03270.
- N6-(1,2-Dicarboxyethyl)-AMP => Fumarate. N6-(1,2-Dicarboxyethyl)-AMP <=> Fumarate + AMP (R01083, EC 4.3.2.2). Catalysed by adenylosuccinate lyase: IPI25_00940.
- L-Aspartate => N-Carbamoyl-L-aspartate. Carbamoyl phosphate + L-Aspartate <=> Orthophosphate + N-Carbamoyl-L-aspartate (R01397, EC 2.1.3.2). Catalysed by aspartate carbamoyltransferase catalytic subunit: pyrB (IPI25_00455); aspartate carbamoyltransferase regulatory subunit: IPI25_00450.
- L-Aspartate => N-(L-Arginino)succinate. ATP + L-Citrulline + L-Aspartate <=> AMP + Diphosphate + N-(L-Arginino)succinate (R01954, EC 6.3.4.5). Catalysed by argininosuccinate synthase: IPI25_09750.
- N-(L-Arginino)succinate => Fumarate. N-(L-Arginino)succinate <=> Fumarate + L-Arginine (R01086, EC 4.3.2.1). Catalysed by argininosuccinate lyase: argH (IPI25_04890).
